NAD(+) biosynthesis in Thermophagus xiamenensis

Class: Cofactor biosynthesis. Proteins placed by automatic annotation (unreviewed entries).

Sub-pathway: iminoaspartate from L-aspartate (oxidase route)
Step 1 of 1: L-aspartate oxidase (EC 1.4.3.16). Genes: SAMN05444380_1232 (A0A1I2EKB6)
  L-aspartate + O2 = iminosuccinate + H2O2 [RHEA:25876]

Sub-pathway: nicotinate D-ribonucleotide from nicotinate
Step 1 of 1: nicotinate phosphoribosyltransferase (EC 6.3.4.21). Genes: SAMN05444380_1084 (A0A1I1YHB6)
  5-phospho-alpha-D-ribose 1-diphosphate + nicotinate + ATP + H2O = nicotinate beta-D-ribonucleotide + ADP + phosphate + diphosphate [RHEA:36163]

Sub-pathway: quinolinate from iminoaspartate
Step 1 of 1: quinolinate synthase (EC 2.5.1.72). Genes: nadA (SAMN05444380_11742, A0A1I2CXK8)
  iminosuccinate + dihydroxyacetone phosphate = quinolinate + phosphate + 2 H2O + H(+) [RHEA:25888]

Sub-pathway: nicotinate D-ribonucleotide from quinolinate
Step 1 of 1: nicotinate-nucleotide diphosphorylase (carboxylating) (EC 2.4.2.19). Genes: SAMN05444380_11948 (A0A1I2DM02)
  nicotinate beta-D-ribonucleotide + CO2 + diphosphate = quinolinate + 5-phospho-alpha-D-ribose 1-diphosphate + 2 H(+) [RHEA:12733]

Sub-pathway: deamido-NAD(+) from nicotinate D-ribonucleotide
Step 1 of 1: nicotinate-nucleotide adenylyltransferase (EC 2.7.7.18). Genes: nadD (SAMN05444380_11381, A0A1I2BK66)
  nicotinate beta-D-ribonucleotide + ATP + H(+) = deamido-NAD(+) + diphosphate [RHEA:22860]

Sub-pathway: NAD(+) from deamido-NAD(+) (L-Gln route)
Step 1 of 1: NAD(+) synthase (glutamine-hydrolyzing) (EC 6.3.5.1). Genes: nadE (SAMN05444380_11136, A0A1I2AEH0)
  deamido-NAD(+) + L-glutamine + ATP + H2O = L-glutamate + AMP + diphosphate + NAD(+) + H(+) [RHEA:24384]

Sub-pathway: NAD(+) from deamido-NAD(+) (ammonia route)
Step 1 of 1: NAD(+) synthase (EC 6.3.1.5). Genes: nadE (SAMN05444380_10288, A0A1I1V9T4)
  deamido-NAD(+) + NH4(+) + ATP = AMP + diphosphate + NAD(+) + H(+) [RHEA:21188]
